Valine, leucine and isoleucine biosynthesis - Corynebacterium hansenii
KEGG pathway chan00290
Organism: Corynebacterium hansenii (Prokaryotes > Bacteria > Actinomycetota > Corynebacterium)
Genes are placed on KEGG's reference pathway by orthology. The organism may not use every step.
Class: Metabolism > Amino acid metabolism

Valine/isoleucine biosynthesis, pyruvate => valine / 2-oxobutanoate => isoleucine (module M00019, complete in this genome)
Step 1: Pyruvate => (S)-2-Acetolactate. (S)-2-Acetolactate + CO2 <=> 2 Pyruvate (R00226, EC 2.2.1.6). Catalysed by acetolactate synthase I/II/III large subunit: ilvB (CHAN_05020); acetolactate synthase I/III small subunit: ilvH (CHAN_05025).
Step 2: (S)-2-Acetolactate <=> 3-Hydroxy-3-methyl-2-oxobutanoic acid (R05071, EC 1.1.1.86). Catalysed by ketol-acid reductoisomerase: ilvC (CHAN_05030).
Step 3: 3-Hydroxy-3-methyl-2-oxobutanoic acid <=> (R)-2,3-Dihydroxy-3-methylbutanoate. (R)-2,3-Dihydroxy-3-methylbutanoate + NADP+ <=> 3-Hydroxy-3-methyl-2-oxobutanoic acid + NADPH + H+ (R04440, EC 1.1.1.86). Catalysed by ketol-acid reductoisomerase: ilvC.
- Alternative to steps 2-3: (S)-2-Acetolactate => (R)-2,3-Dihydroxy-3-methylbutanoate. (R)-2,3-Dihydroxy-3-methylbutanoate + NADP+ <=> (S)-2-Acetolactate + NADPH + H+ (R04439, EC 1.1.1.86). Catalysed by ketol-acid reductoisomerase: ilvC.
Step 4: (R)-2,3-Dihydroxy-3-methylbutanoate => 3-Methyl-2-oxobutanoic acid. (R)-2,3-Dihydroxy-3-methylbutanoate <=> 3-Methyl-2-oxobutanoic acid + H2O (R04441, EC 4.2.1.9). Catalysed by dihydroxy-acid dehydratase: ilvD (CHAN_05005).
Step 5: 3-Methyl-2-oxobutanoic acid => L-Valine. L-Valine + 2-Oxoglutarate <=> 3-Methyl-2-oxobutanoic acid + L-Glutamate (R01214, EC 2.6.1.42). Catalysed by branched-chain amino acid aminotransferase: ilvE1 (CHAN_08915).
Step 6: New starting compound: 2-Oxobutanoate => (S)-2-Aceto-2-hydroxybutanoate. Pyruvate + 2-Oxobutanoate <=> (S)-2-Aceto-2-hydroxybutanoate + CO2 (R08648, EC 2.2.1.6). Catalysed by acetolactate synthase I/II/III large subunit: ilvB; acetolactate synthase I/III small subunit: ilvH.
Step 7: (S)-2-Aceto-2-hydroxybutanoate <=> (R)-3-Hydroxy-3-methyl-2-oxopentanoate (R05069, EC 1.1.1.86). Catalysed by ketol-acid reductoisomerase: ilvC.
Step 8: (R)-3-Hydroxy-3-methyl-2-oxopentanoate <=> (R)-2,3-Dihydroxy-3-methylpentanoate. (R)-2,3-Dihydroxy-3-methylpentanoate + NADP+ <=> (R)-3-Hydroxy-3-methyl-2-oxopentanoate + NADPH + H+ (R05068, EC 1.1.1.86). Catalysed by ketol-acid reductoisomerase: ilvC.
Step 9: (R)-2,3-Dihydroxy-3-methylpentanoate => (S)-3-Methyl-2-oxopentanoic acid. (R)-2,3-Dihydroxy-3-methylpentanoate <=> (S)-3-Methyl-2-oxopentanoic acid + H2O (R05070, EC 4.2.1.9). Catalysed by dihydroxy-acid dehydratase: ilvD.
Step 10: (S)-3-Methyl-2-oxopentanoic acid => L-Isoleucine. L-Isoleucine + 2-Oxoglutarate <=> (S)-3-Methyl-2-oxopentanoic acid + L-Glutamate (R02199, EC 2.6.1.42). Catalysed by branched-chain amino acid aminotransferase: ilvE1.

Leucine biosynthesis, 2-oxoisovalerate => 2-oxoisocaproate (module M00432, complete in this genome)
Step 1: 3-Methyl-2-oxobutanoic acid + Acetyl-CoA => alpha-Isopropylmalate. alpha-Isopropylmalate + CoA <=> Acetyl-CoA + 3-Methyl-2-oxobutanoic acid + H2O (R01213, EC 2.3.3.13). Catalysed by 2-isopropylmalate synthase: leuA (CHAN_00950).
Step 2: alpha-Isopropylmalate <=> (2R,3S)-3-Isopropylmalate. alpha-Isopropylmalate <=> 2-Isopropylmaleate + H2O (R03968, EC 4.2.1.33). Catalysed by 3-isopropylmalate/(R)-2-methylmalate dehydratase large subunit: leuC (CHAN_05305); 3-isopropylmalate/(R)-2-methylmalate dehydratase small subunit: leuD (CHAN_05310). Then: (2R,3S)-3-Isopropylmalate <=> 2-Isopropylmaleate + H2O (R04001, EC 4.2.1.33). Catalysed by 3-isopropylmalate/(R)-2-methylmalate dehydratase large subunit: leuC; 3-isopropylmalate/(R)-2-methylmalate dehydratase small subunit: leuD.
Step 3: (2R,3S)-3-Isopropylmalate => 4-Methyl-2-oxopentanoate. (2R,3S)-3-Isopropylmalate + NAD+ <=> (2S)-2-Isopropyl-3-oxosuccinate + NADH + H+ (R04426, EC 1.1.1.85). Catalysed by 3-isopropylmalate dehydrogenase: leuB (CHAN_05100). Then: 4-Methyl-2-oxopentanoate + CO2 <=> (2S)-2-Isopropyl-3-oxosuccinate (R01652). Non-enzymatic.

Isoleucine biosynthesis, pyruvate => 2-oxobutanoate (module M00535, partly present)
Step 1: Pyruvate => (R)-2-Methylmalate. Reaction R07399. No gene is listed for this step.
Step 2: (R)-2-Methylmalate => 2-Methylmaleate. (R)-2-Methylmalate <=> 2-Methylmaleate + H2O (R03896, EC 4.2.1.35). Catalysed by 3-isopropylmalate/(R)-2-methylmalate dehydratase large subunit: leuC; 3-isopropylmalate/(R)-2-methylmalate dehydratase small subunit: leuD.
Step 3: 2-Methylmaleate => D-erythro-3-Methylmalate. 2-Methylmaleate + H2O <=> D-erythro-3-Methylmalate (R03898, EC 4.2.1.35). Catalysed by 3-isopropylmalate/(R)-2-methylmalate dehydratase large subunit: leuC; 3-isopropylmalate/(R)-2-methylmalate dehydratase small subunit: leuD.
Step 4: D-erythro-3-Methylmalate => 2-Oxobutanoate. 2-Oxobutanoate + CO2 + NADH + H+ <=> D-erythro-3-Methylmalate + NAD+ (R00994, EC 1.1.1.85). Catalysed by 3-isopropylmalate dehydrogenase: leuB.

Further reactions
- L-Threonine => 2-Oxobutanoate. L-Threonine <=> 2-Oxobutanoate + Ammonia (R00996, EC 4.3.1.19). Catalysed by threonine dehydratase: ilvA (CHAN_08240).
- 3-Methyl-2-oxobutanoic acid <=> L-Valine. L-Valine + Pyruvate <=> 3-Methyl-2-oxobutanoic acid + L-Alanine (R01215, EC 2.6.1.66). Catalysed by alanine-synthesizing transaminase: alaA (CHAN_12965).
- L-Leucine <=> 4-Methyl-2-oxopentanoate. L-Leucine + 2-Oxoglutarate <=> 4-Methyl-2-oxopentanoate + L-Glutamate (R01090, EC 2.6.1.42). Catalysed by branched-chain amino acid aminotransferase: ilvE1.

Modules complete in this genome
- Valine/isoleucine biosynthesis, pyruvate => valine / 2-oxobutanoate => isoleucine (M00019)
- Isoleucine biosynthesis, threonine => 2-oxobutanoate => isoleucine (M00570)
- Leucine biosynthesis, 2-oxoisovalerate => 2-oxoisocaproate (M00432)
